NAD(+) biosynthesis in Peribacillus saganii

Class: Cofactor biosynthesis. Proteins placed by automatic annotation (unreviewed entries).

Sub-pathway: iminoaspartate from L-aspartate (oxidase route)
Step 1 of 1: L-aspartate oxidase (EC 1.4.3.16). Genes: D0469_18530 (A0A372LG78)
  L-aspartate + O2 = iminosuccinate + H2O2 [RHEA:25876]

Sub-pathway: nicotinate D-ribonucleotide from nicotinate
Step 1 of 1: nicotinate phosphoribosyltransferase (EC 6.3.4.21). Genes: D0469_07570 (A0A372LQE7)
  5-phospho-alpha-D-ribose 1-diphosphate + nicotinate + ATP + H2O = nicotinate beta-D-ribonucleotide + ADP + phosphate + diphosphate [RHEA:36163]
Step 1 of 1: nicotinate phosphoribosyltransferase (EC 6.3.4.21); nicotinate-nucleotide diphosphorylase (carboxylating) (EC 2.4.2.19). Genes: D0469_11440 (A0A372LMY4)
  5-phospho-alpha-D-ribose 1-diphosphate + nicotinate + ATP + H2O = nicotinate beta-D-ribonucleotide + ADP + phosphate + diphosphate [RHEA:36163]
  nicotinate beta-D-ribonucleotide + CO2 + diphosphate = quinolinate + 5-phospho-alpha-D-ribose 1-diphosphate + 2 H(+) [RHEA:12733]

Sub-pathway: deamido-NAD(+) from nicotinate D-ribonucleotide
Step 1 of 1: nicotinate-nucleotide adenylyltransferase (EC 2.7.7.18). Genes: nadD (D0469_00680, A0A372LTX7)
  nicotinate beta-D-ribonucleotide + ATP + H(+) = deamido-NAD(+) + diphosphate [RHEA:22860]

Sub-pathway: NAD(+) from deamido-NAD(+) (ammonia route)
Step 1 of 1: NAD(+) synthase (EC 6.3.1.5). Genes: nadE (D0469_07575, A0A372LQV8)
  deamido-NAD(+) + NH4(+) + ATP = AMP + diphosphate + NAD(+) + H(+) [RHEA:21188]
